Galactose metabolism in Cyclospora cayetanensis

Class: Carbohydrate metabolism. Proteins placed by automatic annotation (unreviewed entries).

Member: UDP-glucose 4-epimerase (EC 5.1.3.2). Genes: LOC34623161 (A0A6P6RSU4)
  UDP-alpha-D-glucose = UDP-alpha-D-galactose [RHEA:22168]
